# Non-homologous end-joining - Solea solea (common sole)
KEGG pathway ssoe03450
Organism: Solea solea (common sole) (Eukaryotes > Animals > Fishes > other Teleostei)
The steps and any description are KEGG's general ones. This genome's genes are matched to them by orthology.
Class: Genetic Information Processing > Replication and repair

Nonhomologous end joining (NHEJ) eliminates DNA double-strand breaks (DSBs) by direct ligation. NHEJ involves binding of the KU heterodimer to double-stranded DNA ends, recruitment of DNA-PKcs (MRX complex in yeast), processing of ends, and recruitment of the DNA ligase IV (LIG4)-XRCC4 complex, which brings about ligation. A recent study shows that bacteria accomplish NHEJ using just two proteins (Ku and DNA ligase), whereas eukaryotes require many factors. NHEJ repairs DSBs at all stages of the cell cycle, bringing about the ligation of two DNA DSBs without the need for sequence homology, and so is error-prone.

Genes:
dntt (131474018): (RefSeq) DNA nucleotidylexotransferase [K00977; EC 2.7.7.31]
poll (131467419): (RefSeq) DNA polymerase lambda [K03512; EC 2.7.7.7, 4.2.99.-]
polm (131446632): (RefSeq) DNA-directed DNA/RNA polymerase mu isoform X1 [K03513; EC 2.7.7.7]
fen1 (131466718): (RefSeq) flap endonuclease 1 [K04799; EC 3.1.-.-]
zgc:110269 (131469779): (RefSeq) probable flap endonuclease 1 homolog [K04799; EC 3.1.-.-]
prkdc (131459126): (RefSeq) DNA-dependent protein kinase catalytic subunit isoform X1 [K06642; EC 2.7.11.1]
lig4 (131455629): (RefSeq) DNA ligase 4 [K10777; EC 6.5.1.1]
mre11a (131462500): double-strand break repair protein MRE11 [K10865]
rad50 (131458798): DNA repair protein RAD50 [K10866; EC 3.6.-.-]
xrcc6 (131448396): (RefSeq) X-ray repair cross-complementing protein 6 isoform X1 [K10884]
xrcc5 (131448967): ATP-dependent DNA helicase 2 subunit 2 [K10885]
xrcc4 (131446720): DNA-repair protein XRCC4 [K10886]
131463985: DNA-repair protein XRCC4 [K10886]
dclre1c (131457282): DNA cross-link repair 1C protein [K10887; EC 3.1.-.-]
nhej1 (131449085): non-homologous end-joining factor 1 [K10980]
